# PROKR2
Organism: Sus scrofa

Ligands in cell-cell communication lists:
1. PROK1: listed by ConnectomeDB2025; inferred from the human pair; PMID 12054613, 15772293
2. PROK2: listed by ConnectomeDB2025; inferred from the human pair; PMID 12024206, 12054613, 15772293